Amino acid metabolism

Organism: Lactuca sativa
Source: Plant Reactome R-LSA-2744343; GO: amino acid metabolic process (GO:0006520)

Inferred computationally, by protein orthology, from the curated rice pathway; names of forms and residue numbers follow that pathway's proteins.

Part of: Metabolism and regulation
Sub-pathways:
- Citrulline-nitric oxide cycle
- Methionine salvage pathway
- S-adenosyl-L-methionine cycle
- S-methylmethionine cycle
- Amino acid biosynthesis
- Amino acid catabolism

Participating genes (sub-pathways included) (245): gene-LSAT_0X11900, gene-LSAT_0X22641, gene-LSAT_0X2340, gene-LSAT_0X47481, gene-LSAT_1X105400, gene-LSAT_1X10981, gene-LSAT_1X22601, gene-LSAT_1X28341, gene-LSAT_1X3320, gene-LSAT_1X380, gene-LSAT_1X51101, gene-LSAT_1X53221, gene-LSAT_1X56140, gene-LSAT_1X62181, gene-LSAT_1X70780, gene-LSAT_1X71501, gene-LSAT_1X71541, gene-LSAT_1X75540, gene-LSAT_1X81840, gene-LSAT_1X9280, gene-LSAT_2X104041, gene-LSAT_2X108040, gene-LSAT_2X108501, gene-LSAT_2X110500, gene-LSAT_2X114381, gene-LSAT_2X115701, gene-LSAT_2X116541, gene-LSAT_2X127761, gene-LSAT_2X15261, gene-LSAT_2X25321, gene-LSAT_2X31480, gene-LSAT_2X41240, gene-LSAT_2X47620, gene-LSAT_2X48100, gene-LSAT_2X52200, gene-LSAT_2X52260, gene-LSAT_2X52280, gene-LSAT_2X52320, gene-LSAT_2X64281, gene-LSAT_2X66341, gene-LSAT_2X68621, gene-LSAT_2X71561, gene-LSAT_2X74441, gene-LSAT_2X74881, gene-LSAT_2X75441, gene-LSAT_2X80541, gene-LSAT_2X81541, gene-LSAT_2X82660, gene-LSAT_2X86240, gene-LSAT_2X86340, gene-LSAT_2X88180, gene-LSAT_2X92941, gene-LSAT_2X94641, gene-LSAT_2X94981, gene-LSAT_2X96721, gene-LSAT_2X97681, gene-LSAT_2X97920, gene-LSAT_2X97980, gene-LSAT_3X110020, gene-LSAT_3X125660, gene-LSAT_3X15981, gene-LSAT_3X17660, gene-LSAT_3X24101, gene-LSAT_3X26221, gene-LSAT_3X29480, gene-LSAT_3X35820, gene-LSAT_3X38780, gene-LSAT_3X45521, gene-LSAT_3X54081, gene-LSAT_3X63880, gene-LSAT_3X76540, gene-LSAT_3X85440, gene-LSAT_3X94760, gene-LSAT_4X107620, gene-LSAT_4X107960, gene-LSAT_4X128420, gene-LSAT_4X129320, gene-LSAT_4X141381, gene-LSAT_4X141440, gene-LSAT_4X141661, gene-LSAT_4X151120, gene-LSAT_4X158301, gene-LSAT_4X161500, gene-LSAT_4X170081, gene-LSAT_4X175400, gene-LSAT_4X17621, gene-LSAT_4X183240, gene-LSAT_4X185661, gene-LSAT_4X26660, gene-LSAT_4X35441, gene-LSAT_4X36480, gene-LSAT_4X43080, gene-LSAT_4X43461, gene-LSAT_4X4901, gene-LSAT_4X56041, gene-LSAT_4X59260, gene-LSAT_4X71321, gene-LSAT_4X74900, gene-LSAT_4X77061, gene-LSAT_4X77861, gene-LSAT_5X103001, gene-LSAT_5X103541, gene-LSAT_5X105641, gene-LSAT_5X108200, gene-LSAT_5X110080, gene-LSAT_5X110441, gene-LSAT_5X118840, gene-LSAT_5X118860, gene-LSAT_5X118900, gene-LSAT_5X118940, gene-LSAT_5X120941, gene-LSAT_5X122300, gene-LSAT_5X126060, gene-LSAT_5X127621, gene-LSAT_5X13561, gene-LSAT_5X136600, gene-LSAT_5X136840, gene-LSAT_5X136860, gene-LSAT_5X138341, gene-LSAT_5X140080, gene-LSAT_5X14121, gene-LSAT_5X141661, gene-LSAT_5X145700, gene-LSAT_5X145980, gene-LSAT_5X147080, gene-LSAT_5X1540, gene-LSAT_5X158001, gene-LSAT_5X159560, gene-LSAT_5X164581, gene-LSAT_5X186100, gene-LSAT_5X186800, gene-LSAT_5X21680, gene-LSAT_5X23420, gene-LSAT_5X3200, gene-LSAT_5X33881, gene-LSAT_5X45560, gene-LSAT_5X45700, gene-LSAT_5X51160, gene-LSAT_5X51821, gene-LSAT_5X5481, gene-LSAT_5X77601, gene-LSAT_5X7861, gene-LSAT_5X95321, gene-LSAT_5X98660, gene-LSAT_6X104161, gene-LSAT_6X10901, gene-LSAT_6X18741, gene-LSAT_6X26061, gene-LSAT_6X26080, gene-LSAT_6X29060, gene-LSAT_6X31160, gene-LSAT_6X32121, gene-LSAT_6X42781, gene-LSAT_6X47421, gene-LSAT_6X47461, gene-LSAT_6X59101, gene-LSAT_6X63381, gene-LSAT_6X64460, gene-LSAT_6X65880, gene-LSAT_6X79520, gene-LSAT_6X89121, gene-LSAT_6X92521, gene-LSAT_6X93941, gene-LSAT_6X96720, gene-LSAT_6X96740, gene-LSAT_6X96800, gene-LSAT_6X96820, gene-LSAT_7X105121, gene-LSAT_7X109340, gene-LSAT_7X110680, gene-LSAT_7X110780, gene-LSAT_7X110980, gene-LSAT_7X113221, gene-LSAT_7X113801, gene-LSAT_7X19900, gene-LSAT_7X20760, gene-LSAT_7X37140, gene-LSAT_7X42121, gene-LSAT_7X59801, gene-LSAT_7X69741, gene-LSAT_7X75321, gene-LSAT_7X78961, gene-LSAT_7X81140, gene-LSAT_7X83520, gene-LSAT_7X90480, gene-LSAT_7X9680, gene-LSAT_7X97420, gene-LSAT_8X101681, gene-LSAT_8X11701, gene-LSAT_8X120201, gene-LSAT_8X120341, gene-LSAT_8X121420, gene-LSAT_8X12480, gene-LSAT_8X133781, gene-LSAT_8X133901, gene-LSAT_8X133941, gene-LSAT_8X134021, gene-LSAT_8X134041, gene-LSAT_8X134061, gene-LSAT_8X150700, gene-LSAT_8X151760, gene-LSAT_8X166521, gene-LSAT_8X23160, gene-LSAT_8X34800, gene-LSAT_8X35340, gene-LSAT_8X37700, gene-LSAT_8X41580, gene-LSAT_8X58500, gene-LSAT_8X64401, gene-LSAT_8X7461, gene-LSAT_8X77140, gene-LSAT_8X82641, gene-LSAT_8X84340, gene-LSAT_8X87441, gene-LSAT_8X91060, gene-LSAT_9X103440, gene-LSAT_9X107961, gene-LSAT_9X108640, gene-LSAT_9X108961, gene-LSAT_9X110520, gene-LSAT_9X113620, gene-LSAT_9X120700, gene-LSAT_9X120721, gene-LSAT_9X125160, gene-LSAT_9X15561, gene-LSAT_9X19100, gene-LSAT_9X19481, gene-LSAT_9X34941, gene-LSAT_9X52001, gene-LSAT_9X58201, gene-LSAT_9X6080, gene-LSAT_9X65501, gene-LSAT_9X6640, gene-LSAT_9X67680, gene-LSAT_9X73401, gene-LSAT_9X80240, gene-LSAT_9X80761, gene-LSAT_9X81781, gene-LSAT_9X81801, gene-LSAT_9X82181, gene-LSAT_9X83520, gene-LSAT_9X90540, gene-LSAT_9X93360, gene-LSAT_9X98620, gene-LSAT_9X98681